Malonyl-CoA biosynthesis in Dinoroseobacter shibae DFL 12 = DSM 16493

Class: Lipid metabolism. Proteins placed by automatic annotation (unreviewed entries).

Sub-pathway: malonyl-CoA from acetyl-CoA
Step 1 of 1: biotin carboxylase (EC 6.3.4.14). Genes: accC (Dshi_1395, A8LJB5)
  N(6)-biotinyl-L-lysyl-[protein] + hydrogencarbonate + ATP = N(6)-carboxybiotinyl-L-lysyl-[protein] + ADP + phosphate + H(+) [RHEA:13501]
Step 1 of 1: acetyl-CoA carboxytransferase (EC 2.1.3.15). Genes: accA (Dshi_3146, A8LLX0)
  N(6)-carboxybiotinyl-L-lysyl-[protein] + acetyl-CoA = N(6)-biotinyl-L-lysyl-[protein] + malonyl-CoA [RHEA:54728]
